Carbohydrate-active enzymes of one genome, by CAZy family (locus or protein name [GenBank protein]).
Glycoside Hydrolases (GH) in 62 proteins; GlycosylTransferases (GT) in 46 proteins; Polysaccharide Lyases (PL) in 7 proteins; Carbohydrate Esterases (CE) in 13 proteins; Carbohydrate-Binding Modules (CBM) in 29 proteins

GH1 (4): C1T29_02260 [AUZ37196.1]; C1T29_22095 [AUZ40779.1]; C1T29_03730 [AUZ37458.1]; C1T29_18185 [AUZ40077.1]
GH3 (1): C1T29_01320 [AUZ37033.1]
GH4 (4): C1T29_17200 [AUZ39919.1]; C1T29_05350 [AUZ37755.1]; C1T29_04690 [AUZ37634.1]; C1T29_23420 [AUZ41026.1]
GH5 (1): C1T29_10825 (fragment) [AUZ38770.1]
GH5+CBM3 (1): C1T29_11520 [AUZ38888.1]
GH12 (1): C1T29_18680 [AUZ40166.1]
GH13 (6): C1T29_18455 [AUZ40125.1]; C1T29_20815 (fragment) [AUZ40553.1]; C1T29_01955 [AUZ37140.1]; C1T29_20855 [AUZ41501.1]; C1T29_05030 (TreC) [AUZ37696.1]; C1T29_20645 [AUZ40521.1]
GH13+CBM26 (1): C1T29_02055 [AUZ37160.1]
GH16 (1): C1T29_23675 [AUZ41076.1]
GH18 (1): C1T29_20380 [AUZ40472.1]
GH23 (3): C1T29_07215 [AUZ41347.1]; C1T29_03320 [AUZ37384.1]; C1T29_12025 [AUZ38977.1]
GH25+CBM50 (1): C1T29_15120 [AUZ39537.1]
GH26 (1): C1T29_03750 [AUZ37462.1]
GH30 (2): C1T29_11530 [AUZ38890.1]; C1T29_11645 [AUZ41394.1]
GH32 (3): C1T29_23095 [AUZ40965.1]; C1T29_15605 (fragment) [AUZ39622.1]; C1T29_20600 [AUZ40513.1]
GH32+CBM66 (1): C1T29_15525 [AUZ39607.1]
GH42 (3): C1T29_04665 [AUZ37630.1]; C1T29_20785 [AUZ40548.1]; C1T29_20445 [AUZ40484.1]
GH43 (2): C1T29_23740 [AUZ41088.1]; C1T29_16520 [AUZ39794.1]
GH43+CBM6 (2): C1T29_11650 [AUZ38912.1]; C1T29_11535 [AUZ38891.1]
GH46 (1): C1T29_15470 [AUZ39597.1]
GH51 (2): C1T29_16330 [AUZ41449.1]; C1T29_16470 [AUZ39785.1]
GH53 (2): C1T29_20780 [AUZ40547.1]; C1T29_20440 [AUZ40483.1]
GH65 (2): C1T29_20820 [AUZ40554.1]; C1T29_20650 [AUZ40522.1]
GH68 (1): C1T29_20595 [AUZ40512.1]
GH73 (2): C1T29_18355 [AUZ40109.1]; C1T29_21555 [AUZ40683.1]
GH105 (2): C1T29_04625 [AUZ37622.1]; C1T29_17110 [AUZ39904.1]
GH126 (2): C1T29_02795 [AUZ37298.1]; C1T29_03165 [AUZ37355.1]
GH171 (1): C1T29_01315 [AUZ37032.1]
GHnc (1): C1T29_05365 [AUZ37758.1]
GT1 (3): C1T29_07535 [AUZ38153.1]; C1T29_03670 [AUZ37446.1]; C1T29_12225 [AUZ39012.1]
GT2 (12): C1T29_20525 [AUZ40499.1]; C1T29_23040 [AUZ40954.1]; C1T29_08040 [AUZ38250.1]; C1T29_23080 [AUZ40962.1]; C1T29_08285 [AUZ38295.1]; C1T29_02810 [AUZ37300.1]; C1T29_05545 [AUZ37793.1]; C1T29_04770 [AUZ37648.1]; C1T29_20515 [AUZ40497.1]; C1T29_20540 [AUZ40502.1]; C1T29_21455 [AUZ40669.1]; C1T29_12420 [AUZ39048.1]
GT4 (9): C1T29_17495 [AUZ39977.1]; C1T29_02300 [AUZ37203.1]; C1T29_20535 [AUZ40501.1]; C1T29_21450 [AUZ41510.1]; C1T29_17510 [AUZ39980.1]; C1T29_21475 [AUZ40672.1]; C1T29_12925 (BshA) [AUZ39135.1]; C1T29_20545 [AUZ40503.1]; C1T29_14290 [AUZ39385.1]
GT5 (1): C1T29_17530 [AUZ39984.1]
GT8 (1): C1T29_23335 [AUZ41009.1]
GT26 (1): C1T29_21540 (fragment) [AUZ41515.1]
GT28 (4): C1T29_09580 (MurG) [AUZ38536.1]; C1T29_09495 (MurG) [AUZ38522.1]; C1T29_12585 (fragment) [AUZ39078.1]; C1T29_08265 [AUZ38292.1]
GT35 (1): C1T29_17525 [AUZ39983.1]
GT51 (6): C1T29_12780 [AUZ39110.1]; C1T29_18570 [AUZ40147.1]; C1T29_12855 [AUZ39122.1]; C1T29_22795 [AUZ40912.1]; C1T29_06360 [AUZ37941.1]; C1T29_22730 [AUZ40900.1]
GT119 (4): C1T29_23135 [AUZ40972.1]; C1T29_09490 [AUZ38521.1]; C1T29_09575 [AUZ38535.1]; C1T29_09305 [AUZ38485.1]
GT122 (1): C1T29_20530 [AUZ40500.1]
GTnc (3): C1T29_04775 [AUZ37649.1]; C1T29_23010 [AUZ40948.1]; C1T29_04765 [AUZ37647.1]
PL1 (2): C1T29_11890 [AUZ38955.1]; C1T29_04910 [AUZ37673.1]
PL3 (1): C1T29_21015 [AUZ40590.1]
PL9 (1): C1T29_21910 [AUZ41522.1]
PL11 (2): C1T29_04655 [AUZ37628.1]; C1T29_04650 [AUZ37627.1]
PL26 (1): C1T29_04670 [AUZ37631.1]
CE4 (7): C1T29_05110 (PdaA) [AUZ37712.1]; C1T29_07475 [AUZ38141.1]; C1T29_20860 [AUZ40561.1]; C1T29_05240 (PdaA) [AUZ41325.1]; C1T29_06120 [AUZ37896.1]; C1T29_01195 (PdaB) [AUZ37011.1]; C1T29_10555 [AUZ38720.1]
CE7 (1): C1T29_02125 [AUZ37173.1]
CE9 (1): C1T29_21045 (NagA) [AUZ40596.1]
CE12 (3): C1T29_23700 [AUZ41081.1]; C1T29_04660 [AUZ37629.1]; C1T29_04635 [AUZ37624.1]
CE14 (1): C1T29_12930 (Bshb1) [AUZ39136.1]
CBM34+GH13 (2): C1T29_20675 [AUZ40527.1]; C1T29_20845 [AUZ40559.1]
CBM48+GH13 (1): C1T29_17545 [AUZ39987.1]
CBM50 (9): C1T29_13205 [AUZ39190.1]; C1T29_08000 [AUZ38242.1]; C1T29_16120 [AUZ39719.1]; C1T29_07795 [AUZ38201.1]; C1T29_00150 [AUZ36815.1]; C1T29_15190 [AUZ39550.1]; C1T29_15980 [AUZ39691.1]; C1T29_07935 [AUZ38229.1]; C1T29_08615 [AUZ41363.1]
CBM50+CBM50 (1): C1T29_12065 [AUZ38984.1]
CBM50+CBM50+CBM50 (1): C1T29_06005 [AUZ37874.1]
CBM50+CBM50+CBM50+CBM50 (1): C1T29_12220 [AUZ39011.1]
CBM50+CBM50+CBM50+CBM50+CBM50 (1): C1T29_05980 [AUZ37869.1]
CBM50+CBM50+GH18 (2): C1T29_00105 [AUZ36807.1]; C1T29_03665 [AUZ37445.1]
CBM63 (1): C1T29_11880 [AUZ38953.1]
CBM68+CBM48+GH13 (2): C1T29_18115 (PulA) [AUZ40065.1]; C1T29_17020 (PulA) [AUZ39888.1]

Name of this entry: Bacillus sp. MBGLi79.